Pyrimidine biosynthesis in Pelagovum pacificum SM1903

Genome GCF_016134045.1 (Alphaproteobacteria); 10 of 10 orthologous groups present.

- PyrB, Asparta (COG0540; Hte carbamoyltransferase, catalytic subunit): I8N54_RS01245 (WP_140194321.1, 318 aa)
- PyrC, Dihydroorotase (COG0418; EC 3.5.2.3): I8N54_RS07440 (WP_140193165.1, 347 aa)
- AllB, Dihydroorotase (COG0044; EC 3.5.2.3): I8N54_RS01225 (WP_140194325.1, 422 aa), I8N54_RS09075 (WP_232790456.1, 447 aa), I8N54_RS14425 (WP_140197372.1, 459 aa), I8N54_RS18905 (WP_198571738.1, 484 aa)
- PyrD, Dihydroorotate dehydrogenase (COG0167; EC 1.3.5.2): I8N54_RS03650 (WP_140193870.1, 347 aa), I8N54_RS18860 (WP_140195034.1, 434 aa)
- PyrE, Orotate phosphoribosyltransferase (COG0461; EC 2.4.2.10): I8N54_RS05880 (WP_140193449.1, 223 aa)
- PyrF, Orotidine-5'-phosphate decarboxylase (COG0284; EC 4.1.1.23): I8N54_RS17705 (WP_140195449.1, 238 aa)
- Adk, Adenylate kinase (COG0563; EC 2.7.4.3): I8N54_RS00920 (WP_140194380.1, 218 aa), I8N54_RS01885 (WP_140194202.1, 215 aa), I8N54_RS03665 (WP_140193867.1, 174 aa)
- PyrH, Uridylate kinase (COG0528; EC 2.7.4.22): I8N54_RS08220 (WP_140193025.1, 240 aa)
- Ndk, Nucleoside diphosphate kinase (COG0105; EC 2.7.4.6): I8N54_RS11125 (WP_140192497.1, 140 aa)
- PyrG, CTP synthase (UTP-ammonia lyase) (COG0504; EC 6.3.4.2): I8N54_RS13770 (WP_140197495.1, 547 aa)
